Organism: Pandoraea communis. Proteins placed by automatic annotation (unreviewed entries).

Sub-pathway: sulfite from sulfate
Step 2 of 3: adenylyl-sulfate kinase (EC 2.7.1.25). Genes: cysC (PCO31111_02227, A0A5E4UR08)
  adenosine 5'-phosphosulfate + ATP = 3'-phosphoadenylyl sulfate + ADP + H(+) [RHEA:24152]

Sub-pathway: hydrogen sulfide from sulfite (NADPH route)
Step 1 of 1: assimilatory sulfite reductase (NADPH) (EC 1.8.1.2). Genes: cysI (PCO31111_00856, A0A5E4SK15), PCO31111_00855 (A0A5E4SKW3)
  hydrogen sulfide + 3 NADP(+) + 3 H2O = sulfite + 3 NADPH + 4 H(+) [RHEA:13801]

Pathway: hydrogen sulfide biosynthesis (sulfur metabolism) in Pandoraea communis.
